Organism: Nocardioides ganghwensis. Proteins placed by automatic annotation (unreviewed entries).

Sub-pathway: L-homoserine from L-aspartate
Step 1 of 3: aspartate kinase (EC 2.7.2.4). Genes: EUA07_06140 (A0A4Q2SGT9)
  L-aspartate + ATP = 4-phospho-L-aspartate + ADP [RHEA:23776]
Step 2 of 3: aspartate-semialdehyde dehydrogenase (EC 1.2.1.11). Genes: asd (EUA07_06145, A0A4Q2SGU0)
  L-aspartate 4-semialdehyde + phosphate + NADP(+) = 4-phospho-L-aspartate + NADPH + H(+) [RHEA:24284]
Step 3 of 3: homoserine dehydrogenase (EC 1.1.1.3). Genes: EUA07_03465 (A0A4Q2SF39)
  L-homoserine + NAD(+) = L-aspartate 4-semialdehyde + NADH + H(+) [RHEA:15757]
  L-homoserine + NADP(+) = L-aspartate 4-semialdehyde + NADPH + H(+) [RHEA:15761]

Sub-pathway: L-methionine from L-homocysteine (MetH route)
Step 1 of 1: methionine synthase (EC 2.1.1.13). Genes: metH (EUA07_05305, A0A4Q2SI37)
  (6S)-5-methyl-5,6,7,8-tetrahydrofolate + L-homocysteine = (6S)-5,6,7,8-tetrahydrofolate + L-methionine [RHEA:11172]

Pathway: L-methionine biosynthesis via de novo pathway (amino-acid biosynthesis) in Nocardioides ganghwensis.
